Pathway: Two-component system - Neisseria weixii
KEGG pathway nwx02020
Organism: Neisseria weixii (Prokaryotes > Bacteria > Betaproteobacteria > Neisseria)
The steps and any description are KEGG's general ones. This genome's genes are matched to them by orthology.
Class: Environmental Information Processing > Signal transduction

Two-component signal transduction systems enable bacteria to sense, respond, and adapt to changes in their environment or in their intracellular state. Each two-component system consists of a sensor protein-histidine kinase (HK) and a response regulator (RR). In the prototypical two-component pathway, the sensor HK phosphorylates its own conserved His residue in response to a signal(s) in the environment. Subsequently, the phosphoryl group of HK is transferred onto a specific Asp residue on the RR. The activated RR can then effect changes in cellular physiology, often by regulating gene expression. Two-component pathways thus often enable cells to sense and respond to stimuli by inducing changes in transcription.

[Interactions and regulation (reference wiring, genes placed by orthology)]
* Nitrate/Nitrite is linked to CGZ65_04395 [narX] (relation type not given).
* CGZ65_04395 [narX] activates CGZ65_02940 [narL]/CGZ65_04390 [narL] by phosphorylation.
* CGZ65_02940 [narL]/CGZ65_04390 [narL] induces expression of CGZ65_02975 [narG], narH and narJ.
* glnD activates CGZ65_00775 [glnB]/CGZ65_08510 [glnB].
* Nitrogen is linked to CGZ65_00845 [ntrY] (relation type not given).
* CGZ65_00845 [ntrY] activates CGZ65_00850 [ntrX] by phosphorylation.
* CGZ65_12285 [pilS] activates CGZ65_12290 [pilR] by phosphorylation.
* CGZ65_12290 [pilR] induces expression of CGZ65_10905 [pilA]/CGZ65_10910 [pilA].
* CGZ65_03035 [algZ] activates CGZ65_12455 [algR] by phosphorylation.

[Genes]
* phoB (CGZ65_08260): phosphate regulon transcriptional regulatory protein PhoB [K07657]
* CGZ65_02410: protease Do [K04771; EC 3.4.21.107]
* CGZ65_01190: hypothetical protein [K07649; EC 2.7.13.3]
* CGZ65_01280: hypothetical protein [K07794]
* CGZ65_01285: tricarboxylic transporter [K07795]
* CGZ65_02010: chromosomal replication initiator protein DnaA [K02313]
* CGZ65_03035: sensor histidine kinase [K08082; EC 2.7.13.3]
* CGZ65_12455: DNA-binding response regulator [K08083]
* CGZ65_04395: ATPase [K07673; EC 2.7.13.3]
* CGZ65_02940: DNA-binding response regulator [K07684]
* CGZ65_04390: DNA-binding response regulator [K07684]
* CGZ65_02975: nitrate reductase subunit alpha [K00370; EC 1.7.5.1, 1.7.99.-]
* narH (CGZ65_02970): nitrate reductase subunit beta [K00371; EC 1.7.5.1, 1.7.99.-]
* narJ (CGZ65_02965): nitrate reductase molybdenum cofactor assembly chaperone [K00373]
* glnD (CGZ65_04720): [protein-PII] uridylyltransferase [K00990; EC 2.7.7.59]
* CGZ65_00775: transcriptional regulator [K04751]
* CGZ65_08510: transcriptional regulator [K04751]
* glnA (CGZ65_10365): type I glutamate--ammonia ligase [K01915; EC 6.3.1.2]
* CGZ65_00845: PAS domain-containing sensor histidine kinase [K13598; EC 2.7.13.3]
* CGZ65_00850: transcriptional regulator [K13599]
* CGZ65_00155: MFS transporter [K11382]
* CGZ65_12285: histidine kinase [K02668; EC 2.7.13.3]
* CGZ65_12290: transcriptional regulator [K02667]
* CGZ65_10905: hypothetical protein [K02650]
* CGZ65_10910: prepilin-type cleavage/methylation domain-containing protein [K02650]
* petA (CGZ65_12200): ubiquinol-cytochrome c reductase iron-sulfur subunit [K00411; EC 7.1.1.8]
* CGZ65_12190: cytochrome c1 [K00413]
* ccoN (CGZ65_02125): cytochrome-c oxidase, cbb3-type subunit I [K00404; EC 7.1.1.9]
* ccoO (CGZ65_02130): cytochrome-c oxidase, cbb3-type subunit II [K00405]
* CGZ65_02135: CcoQ/FixQ family Cbb3-type cytochrome c oxidase assembly chaperone [K00407]
* ccoP (CGZ65_02140): cytochrome-c oxidase, cbb3-type subunit III [K00406]
* CGZ65_06880: cytochrome d terminal oxidase subunit 1 [K00425; EC 7.1.1.7]
* cydB (CGZ65_06885): cytochrome d ubiquinol oxidase subunit II [K00426; EC 7.1.1.7]
* CGZ65_06890: cytochrome bd-I oxidase subunit CydX [K00424; EC 7.1.1.7]
* CGZ65_10565: polysaccharide export protein Wza [K01991]
* CGZ65_09095: protein-tyrosine-phosphatase [K25307; EC 3.1.3.48]
* CGZ65_10570: phosphotyrosine protein phosphatase [K25307; EC 3.1.3.48]
* CGZ65_10575: tyrosine protein kinase [K16692; EC 2.7.10.3]
